Chlorocyclohexane and chlorobenzene degradation - Alkalihalophilus pseudofirmus
KEGG pathway bpf00361
Organism: Alkalihalophilus pseudofirmus (Prokaryotes > Bacteria > Bacilli > Alkalihalophilus)
Genes are placed on KEGG's reference pathway by orthology. The organism may not use every step.
Class: Metabolism > Xenobiotics biodegradation and metabolism

[Reactions]
  4-Chlorocatechol => 5-Chloro-2-hydroxymuconic semialdehyde. 4-Chlorocatechol + Oxygen <=> 5-Chloro-2-hydroxymuconic semialdehyde (R05406, EC 1.13.11.2). Catalysed by catechol 2,3-dioxygenase: BpOF4_17485.
